# Chromatin organisation > nucleosome remodeling > SWI/SNF chromatin remodeling complexes > core modules > ATPase component SYD/BRM/MINU

Organism: Brassica napus
Source: MapMan bin assignment (PLAZA 5.0)

Genes assigned to this bin (6):
A03p21840, C03p30350, C03p25910, A04p34220, C04p72040, A03p25440

Identifier: 12.4.1.1.1
Parent bin: Chromatin organisation > nucleosome remodeling > SWI/SNF chromatin remodeling complexes > core modules
